Organism: Brassica juncea

Inferred computationally, by protein orthology, from the curated rice pathway; names of forms and residue numbers follow that pathway's proteins.

Steps in order:

1. Arginine decarboxylase
Inputs: L-Arg
Outputs: CO2 + AGM
Compartment: cytosol
Catalysed by: Homologues of pyridoxal-dependent decarboxylase protein (LOC_OS06G04070.1), arginine decarboxylase activity (EC 4.1.1.19)
Where:
  L-Arg = L-argininium(1+)
  AGM = agmatinium(2+)
  Homologues of pyridoxal-dependent decarboxylase protein (LOC_OS06G04070.1) = any of BjuA01g40380S, BjuA03g05520S, BjuB03g05430S, BjuB03g41870S, BjuB02g73770S, BjuA01g40370S, BjuA08g14060S, BjuB05g59290S
Followed by: step 2

2. Agmatine deiminase
Inputs: AGM + H2O
Outputs: NH3 + N-Carbamoylputrescine
Compartment: cytosol
Catalysed by: Homologues of agmatine deiminase (LOC_OS04G39210.1), agmatine deiminase activity (EC 3.5.3.12)
Where:
  Homologues of agmatine deiminase (LOC_OS04G39210.1) = any of BjuB08g57840S, BjuB02g43420S, BjuA10g24950S, BjuA03g54560S

Members (12): BjuA01g40370S, BjuA01g40380S, BjuA03g05520S, BjuA03g54560S, BjuA08g14060S, BjuA10g24950S, BjuB02g43420S, BjuB02g73770S, BjuB03g05430S, BjuB03g41870S, BjuB05g59290S, BjuB08g57840S

Name of the pathway: Putrescine biosynthesis II
Plant Reactome R-BJU-1119304; GO: obsolete putrescine biosynthetic process from arginine (GO:0033388)

Parent pathway: Amine and polyamine biosynthesis